Organism: Nocardia speluncae. Proteins placed by automatic annotation (unreviewed entries).

Sub-pathway: alpha-ribazole from 5,6-dimethylbenzimidazole
Step 1 of 2: nicotinate-nucleotide--dimethylbenzimidazole phosphoribosyltransferase (EC 2.4.2.21). Genes: cobT (HGA13_26950, A0A846XQA4)
  5,6-dimethylbenzimidazole + nicotinate beta-D-ribonucleotide = alpha-ribazole 5'-phosphate + nicotinate + H(+) [RHEA:11196]

Pathway: alpha-ribazole biosynthesis (nucleoside biosynthesis) in Nocardia speluncae.
